One subsystem of EMBL GEMs Lactobacillus collinoides DSM 20515 JCM 1123, a genome-scale metabolic model of Lactobacillus collinoides DSM 20515 JCM 1123: 20 reactions and 27 genes.
The model file names no subsystems; reactions are grouped by the subsystem or pathway that their identifiers have in BiGG, VMH, KEGG or MetaCyc, so a group may be only a fragment of its pathway.

- D-Erythrose 4-phosphate + H2O + Phosphoenolpyruvate -> 2-Dehydro-3-deoxy-D-arabino-heptonate 7-phosphate + Phosphate in the cytosol. 3-deoxy-D-arabino-heptulosonate 7-phosphate synthetase (EC 2.5.1.54), encoded by WP_054759133.1 or WP_056996005.1.
- 2-Dehydro-3-deoxy-D-arabino-heptonate 7-phosphate -> 3-Dehydroquinate + Phosphate in the cytosol. 3-dehydroquinate synthase (EC 4.2.3.4), encoded by WP_054759128.1 or WP_056996000.1.
- 3-Dehydroquinate -> 3-Dehydroshikimate + H2O in the cytosol. 3-dehydroquinate dehydratase, irreversible (EC 4.2.1.10), encoded by WP_054759130.1 or WP_082620120.1.
- 3-Dehydroshikimate + H+ + NADPH <-> NADP+ + Shikimate in the cytosol. Shikimate dehydrogenase (EC 1.1.1.282), encoded by WP_054759132.1 or WP_054759135.1.
- ATP + Shikimate -> ADP + H+ + Shikimate 5-phosphate in the cytosol. Shikimate kinase (EC 2.7.1.71), encoded by WP_054759266.1.
- Phosphoenolpyruvate + Shikimate 5-phosphate <-> 5-O-(1-Carboxyvinyl)-3-phosphoshikimate + Phosphate in the cytosol. 3-phosphoshikimate 1-carboxyvinyltransferase (EC 2.5.1.19), encoded by WP_056995969.1.
- 5-O-(1-Carboxyvinyl)-3-phosphoshikimate -> Chorismate + Phosphate in the cytosol. Chorismate synthase (EC 4.2.3.5), encoded by WP_056995968.1.
- Chorismate + L-Glutamine -> Anthranilate + L-Glutamate + H+ + Pyruvate in the cytosol. Anthranilate synthase (EC 4.1.3.27), encoded by WP_054762148.1 or WP_056995998.1 or WP_056995999.1 or (WP_056995998.1 and WP_056995999.1).
- Anthranilate + 5-Phospho-alpha-D-ribose 1-diphosphate -> Diphosphate + N-(5-Phospho-D-ribosyl)anthranilate in the cytosol. Anthranilate phosphoribosyltransferase (EC 2.4.2.18), encoded by WP_054759287.1 or WP_056995998.1.
- N-(5-Phospho-D-ribosyl)anthranilate -> 1-(2-Carboxyphenylamino)-1-deoxy-D-ribulose 5-phosphate in the cytosol. Phosphoribosylanthranilate isomerase (irreversible) (EC 5.3.1.24), encoded by WP_056995997.1.
- 1-(2-Carboxyphenylamino)-1-deoxy-D-ribulose 5-phosphate + H+ -> C'-(3-Indolyl)-glycerol 3-phosphate + CO2 + H2O in the cytosol. Indole-3-glycerol-phosphate synthase (EC 4.1.1.48), encoded by WP_054759137.1.
- C'-(3-Indolyl)-glycerol 3-phosphate + L-Serine -> Glyceraldehyde 3-phosphate + H2O + L-Tryptophan in the cytosol. Tryptophan synthase (indoleglycerol phosphate) (EC 4.2.1.20), encoded by WP_054759142.1 and WP_056995996.1.
- C'-(3-Indolyl)-glycerol 3-phosphate -> Glyceraldehyde 3-phosphate + Indole in the cytosol. Tryptophan synthase (indoleglycerol phosphate) (EC 4.2.1.20), encoded by WP_056995996.1.
- Indole + L-Serine -> H2O + L-Tryptophan in the cytosol. Tryptophan synthase (indole) (EC 4.2.1.20), encoded by WP_054759142.1.
- 2-Oxoglutarate + L-Phenylalanine <-> L-Glutamate + Phenylpyruvate in the cytosol. Phenylalanine transaminase (EC 2.6.1.9), encoded by WP_054758861.1 or WP_054761609.1 or WP_056996096.1 or WP_056996634.1 or WP_056997017.1 or WP_056997376.1.
- 2-Oxoglutarate + L-Tyrosine <-> 3-(4-Hydroxyphenyl)pyruvate + L-Glutamate in the cytosol. Tyrosine transaminase (EC 2.6.1.1, 2.6.1.5, 2.6.1.57), encoded by WP_054761609.1 or WP_056996096.1 or WP_056997017.1 or WP_056997376.1.
- Chorismate -> Prephenate in the cytosol. Chorismate mutase (EC 5.4.99.5), encoded by WP_054759133.1.
- NAD+ + Prephenate -> 3-(4-Hydroxyphenyl)pyruvate + CO2 + NADH in the cytosol. Prephenate dehydrogenase (EC 1.3.1.12), encoded by WP_054759268.1 or WP_056995969.1.
- H+ + Prephenate -> CO2 + H2O + Phenylpyruvate in the cytosol. Prephenate dehydratase (EC 4.2.1.91), encoded by WP_056996489.1.
- NAD+ + Quinate <-> 3-Dehydroquinate + 2 H+ + NADH in the cytosol. Quinate dehydrogenase (EC 1.1.1.282), encoded by WP_054759135.1.

Subsystem: Tyrosine, Tryptophan, and Phenylalanine Metabolism